# Histidine metabolism - Actinomyces israelii
KEGG pathway air00340
Organism: Actinomyces israelii (Prokaryotes > Bacteria > Actinomycetota > Actinomyces)
Derived from the reference map by orthology, which does not show that the pathway is active here.
Class: Metabolism > Amino acid metabolism

Histidine biosynthesis, PRPP => histidine (module M00026, complete in this genome):
1) 5-Phospho-alpha-D-ribose 1-diphosphate <=> 1-(5-Phospho-D-ribosyl)-ATP. 1-(5-Phospho-D-ribosyl)-ATP + Diphosphate <=> ATP + 5-Phospho-alpha-D-ribose 1-diphosphate (R01071, EC 2.4.2.17). Catalysed by ATP phosphoribosyltransferase: hisG (NCTC12972_00828).
2) 1-(5-Phospho-D-ribosyl)-ATP => Phosphoribosyl-AMP. 1-(5-Phospho-D-ribosyl)-ATP + H2O <=> Phosphoribosyl-AMP + Diphosphate (R04035, EC 3.6.1.31). Catalysed by phosphoribosyl-ATP pyrophosphohydrolase: hisE (NCTC12972_00829).
3) Phosphoribosyl-AMP => 5-(5-Phospho-D-ribosylaminoformimino)-1-(5-phosphoribosyl)-imidazole-4-carboxamide. Phosphoribosyl-AMP + H2O <=> 5-(5-Phospho-D-ribosylaminoformimino)-1-(5-phosphoribosyl)-imidazole-4-carboxamide (R04037, EC 3.5.4.19). Catalysed by phosphoribosyl-AMP cyclohydrolase: NCTC12972_00915.
4) 5-(5-Phospho-D-ribosylaminoformimino)-1-(5-phosphoribosyl)-imidazole-4-carboxamide <=> N-(5'-Phospho-D-1'-ribulosylformimino)-5-amino-1-(5''-phospho-D-ribosyl)-4-imidazolecarboxamide (R04640, EC 5.3.1.16). Catalysed by phosphoribosyl isomerase A: priA_1 (NCTC12972_00638).
5) N-(5'-Phospho-D-1'-ribulosylformimino)-5-amino-1-(5''-phospho-D-ribosyl)-4-imidazolecarboxamide => D-erythro-1-(Imidazol-4-yl)glycerol 3-phosphate. N-(5'-Phospho-D-1'-ribulosylformimino)-5-amino-1-(5''-phospho-D-ribosyl)-4-imidazolecarboxamide + L-Glutamine <=> D-erythro-1-(Imidazol-4-yl)glycerol 3-phosphate + 1-(5'-Phosphoribosyl)-5-amino-4-imidazolecarboxamide + L-Glutamate (R04558, EC 4.3.2.10). Catalysed by imidazole glycerol-phosphate synthase subunit HisF: hisF (NCTC12972_00918); imidazole glycerol-phosphate synthase subunit HisH: hisH (NCTC12972_00637).
6) D-erythro-1-(Imidazol-4-yl)glycerol 3-phosphate => 3-(Imidazol-4-yl)-2-oxopropyl phosphate. D-erythro-1-(Imidazol-4-yl)glycerol 3-phosphate <=> 3-(Imidazol-4-yl)-2-oxopropyl phosphate + H2O (R03457, EC 4.2.1.19). Catalysed by imidazoleglycerol-phosphate dehydratase: hisB (NCTC12972_00634).
7) 3-(Imidazol-4-yl)-2-oxopropyl phosphate <=> L-Histidinol phosphate. L-Histidinol phosphate + 2-Oxoglutarate <=> 3-(Imidazol-4-yl)-2-oxopropyl phosphate + L-Glutamate (R03243, EC 2.6.1.9). Catalysed by histidinol-phosphate aminotransferase: pat (NCTC12972_01867), hisC (NCTC12972_00633).
8) L-Histidinol phosphate => L-Histidinol. L-Histidinol phosphate + H2O <=> L-Histidinol + Orthophosphate (R03013, EC 3.1.3.15). Catalysed by histidinol-phosphatase: hisN (NCTC12972_00244).
9) L-Histidinol => L-Histidinal. L-Histidinol + NAD+ <=> L-Histidinal + NADH + H+ (R03012, EC 1.1.1.23). Catalysed by histidinol dehydrogenase: hisD (NCTC12972_00629).
10) L-Histidinal => L-Histidine. L-Histidinal + H2O + NAD+ <=> L-Histidine + NADH + H+ (R01163, EC 1.1.1.23). Catalysed by histidinol dehydrogenase: hisD.

Modules complete in this genome:
* Histidine biosynthesis, PRPP => histidine (M00026)
